A KEGG organism pathway
Organism: Eucalyptus grandis (rose gum) (Eukaryotes > Plants > Eudicots > Myrtle family)
The steps and any description are KEGG's general ones. This genome's genes are matched to them by orthology.

Reactions
Pelargonidin => Pelargonidin 3-O-glucoside. Pelargonidin + UDP-glucose <=> Pelargonidin 3-O-glucoside + UDP (R06534, EC 2.4.1.115). Catalysed by anthocyanidin 3-O-glucosyltransferase: 104450379, 104450361.
Cyanidin => Cyanidin 3-O-glucoside. Cyanidin + UDP-glucose <=> Cyanidin 3-O-glucoside + UDP (R06535, EC 2.4.1.115). Catalysed by anthocyanidin 3-O-glucosyltransferase: 104450379, 104450361.
Delphinidin => Delphinidin 3-O-glucoside. Delphinidin + UDP-glucose <=> Delphinidin 3-O-glucoside + UDP (R06536, EC 2.4.1.115). Catalysed by anthocyanidin 3-O-glucosyltransferase: 104450379, 104450361.

The pathway described above: Anthocyanin biosynthesis - Eucalyptus grandis (rose gum)
KEGG pathway egr00942
Class: Metabolism > Biosynthesis of other secondary metabolites
